Glycine cleavage in Candidatus Schneideria nysicola

Genome GCF_019923565.1 (Gammaproteobacteria); 1 of 5 orthologous groups present.

- Lpd, Dihydrolipoyl dehydrogenase (COG1249; EC 1.8.1.4): KEC37_RS01740 (WP_223139461.1, 474 aa)
Not found in this genome: GcvP1 (COG0403), GcvP2 (COG1003), GcvT (COG0404), GcvH (COG0509)
